Clusters of the STRING functional association network
Organism: Citrus x clementina

Mixed, incl. Twinkle-like protein, and Armadillo repeat protein ABAP1/ARIA: V4SQT3_9ROSI, V4T0B6_9ROSI, V4TAH7_9ROSI, V4UID6_9ROSI, V4VH71_9ROSI
Mixed, incl. Uncharacterized protein At5g65660-like, and Synaptotagmin, plant: V4RNQ0_9ROSI, V4SKQ2_9ROSI, V4SX26_9ROSI, V4TBI1_9ROSI, V4TGD2_9ROSI, V4TLR5_9ROSI, V4TP25_9ROSI, V4U3R6_9ROSI, V4UC75_9ROSI, V4UEA0_9ROSI, V4UG44_9ROSI, V4UPY4_9ROSI, V4V293_9ROSI, V4VFG5_9ROSI, V4VTF3_9ROSI
Mixed, incl. Uncharacterized protein At5g65660-like, and Synaptotagmin, plant: V4RNQ0_9ROSI, V4TBI1_9ROSI, V4TGD2_9ROSI, V4TP25_9ROSI, V4U3R6_9ROSI, V4UC75_9ROSI, V4UEA0_9ROSI, V4UPY4_9ROSI, V4V293_9ROSI, V4VTF3_9ROSI
Mixed, incl. Protein SHORT HYPOCOTYL IN WHITE LIGHT 1, and UVR domain: V4RNQ0_9ROSI, V4TGD2_9ROSI, V4UPY4_9ROSI, V4V293_9ROSI, V4VTF3_9ROSI
Mixed, incl. Heparin binding, and BCP1 family: V4SGC6_9ROSI, V4SGP7_9ROSI, V4SH54_9ROSI, V4SJI6_9ROSI, V4UF78_9ROSI, V4UPM0_9ROSI, V4V381_9ROSI
Mixed, incl. Nucleoporin protein Ndc1-Nup, and TPX2 central domain: V4TF54_9ROSI, V4TGZ2_9ROSI, V4TP96_9ROSI, V4TSC1_9ROSI, V4TXL0_9ROSI, V4TYM6_9ROSI, V4U4L1_9ROSI, V4UDY9_9ROSI, V4V3R0_9ROSI, V4W3J5_9ROSI
Mixed, incl. TPX2 central domain, and Protein of unknown function DUF936, plant: V4TF54_9ROSI, V4TP96_9ROSI, V4TYM6_9ROSI, V4U4L1_9ROSI, V4UDY9_9ROSI
Mixed, incl. Coatomer subunit zeta, and Type II CAAX prenyl endopeptidase Rce1-like: V4SCE9_9ROSI, V4SNK9_9ROSI, V4TZV1_9ROSI, V4U1X1_9ROSI, V4VIV8_9ROSI, V4VMX8_9ROSI
Mostly uncharacterized, incl. WSTF, HB1, Itc1p, MBD9 motif 1, and Protein SWEETIE: V4RXZ6_9ROSI, V4RYU0_9ROSI, V4S5F1_9ROSI, V4S945_9ROSI, V4SBY4_9ROSI, V4SGU7_9ROSI, V4SH39_9ROSI, V4SH67_9ROSI, V4SL35_9ROSI, V4STG6_9ROSI, V4SUP2_9ROSI, V4SVQ0_9ROSI, V4SWK6_9ROSI, V4SYK4_9ROSI, V4T2E0_9ROSI, V4T2I7_9ROSI, V4T2T2_9ROSI, V4T6B4_9ROSI, V4T809_9ROSI, V4T8Z9_9ROSI, V4TBV5_9ROSI, V4TCC9_9ROSI, V4TCI7_9ROSI, V4TCQ9_9ROSI, V4TFN6_9ROSI, V4TL28_9ROSI, V4TLW5_9ROSI, V4TPB3_9ROSI, V4TRJ0_9ROSI, V4TRX4_9ROSI, V4TY69_9ROSI, V4TZT9_9ROSI, V4U0P2_9ROSI, V4U1G9_9ROSI, V4U3A9_9ROSI, V4U769_9ROSI, V4U8V2_9ROSI, V4UAN6_9ROSI, V4UB91_9ROSI, V4UD32_9ROSI, V4UDG8_9ROSI, V4UFK2_9ROSI, V4UL82_9ROSI, V4UN94_9ROSI, V4UT69_9ROSI, V4V313_9ROSI, V4V430_9ROSI, V4VBH5_9ROSI, V4VBM6_9ROSI, V4VM51_9ROSI, V4VM54_9ROSI, V4VU19_9ROSI, V4VUE4_9ROSI, V4VVU6_9ROSI, V4W164_9ROSI, V4WC38_9ROSI
Mostly uncharacterized, incl. WSTF, HB1, Itc1p, MBD9 motif 1, and Protein SWEETIE: V4RXZ6_9ROSI, V4RYU0_9ROSI, V4S945_9ROSI, V4SBY4_9ROSI, V4SGU7_9ROSI, V4SH39_9ROSI, V4SH67_9ROSI, V4SL35_9ROSI, V4STG6_9ROSI, V4SUP2_9ROSI, V4SVQ0_9ROSI, V4SWK6_9ROSI, V4SYK4_9ROSI, V4T2E0_9ROSI, V4T2I7_9ROSI, V4T2T2_9ROSI, V4T6B4_9ROSI, V4T809_9ROSI, V4T8Z9_9ROSI, V4TBV5_9ROSI, V4TCC9_9ROSI, V4TCI7_9ROSI, V4TCQ9_9ROSI, V4TFN6_9ROSI, V4TL28_9ROSI, V4TLW5_9ROSI, V4TPB3_9ROSI, V4TRJ0_9ROSI, V4TY69_9ROSI, V4TZT9_9ROSI, V4U0P2_9ROSI, V4U3A9_9ROSI, V4U769_9ROSI, V4U8V2_9ROSI, V4UAN6_9ROSI, V4UD32_9ROSI, V4UDG8_9ROSI, V4UFK2_9ROSI, V4UL82_9ROSI, V4UN94_9ROSI, V4V313_9ROSI, V4V430_9ROSI, V4VBH5_9ROSI, V4VBM6_9ROSI, V4VM51_9ROSI, V4VM54_9ROSI, V4VU19_9ROSI, V4VUE4_9ROSI, V4VVU6_9ROSI, V4W164_9ROSI, V4WC38_9ROSI
Mostly uncharacterized, incl. WSTF, HB1, Itc1p, MBD9 motif 1, and TRAMP complex: V4RYU0_9ROSI, V4SGU7_9ROSI, V4SH67_9ROSI, V4SVQ0_9ROSI, V4SWK6_9ROSI, V4SYK4_9ROSI, V4T2E0_9ROSI, V4T2I7_9ROSI, V4T6B4_9ROSI, V4TBV5_9ROSI, V4TCC9_9ROSI, V4TCI7_9ROSI, V4TCQ9_9ROSI, V4TL28_9ROSI, V4TLW5_9ROSI, V4TPB3_9ROSI, V4TRJ0_9ROSI, V4TY69_9ROSI, V4U0P2_9ROSI, V4U3A9_9ROSI, V4U769_9ROSI, V4U8V2_9ROSI, V4UD32_9ROSI, V4UDG8_9ROSI, V4UFK2_9ROSI, V4UL82_9ROSI, V4UN94_9ROSI, V4V313_9ROSI, V4V430_9ROSI, V4VBM6_9ROSI, V4VM51_9ROSI, V4VM54_9ROSI, V4VU19_9ROSI, V4VUE4_9ROSI, V4VVU6_9ROSI, V4WC38_9ROSI
Mixed, incl. WSTF, HB1, Itc1p, MBD9 motif 1, and TRAMP complex: V4SH67_9ROSI, V4SVQ0_9ROSI, V4SWK6_9ROSI, V4T2E0_9ROSI, V4T2I7_9ROSI, V4TBV5_9ROSI, V4TCC9_9ROSI, V4TCQ9_9ROSI, V4TL28_9ROSI, V4TLW5_9ROSI, V4TPB3_9ROSI, V4TRJ0_9ROSI, V4U0P2_9ROSI, V4U3A9_9ROSI, V4U769_9ROSI, V4U8V2_9ROSI, V4UD32_9ROSI, V4UDG8_9ROSI, V4UFK2_9ROSI, V4UL82_9ROSI, V4UN94_9ROSI, V4V313_9ROSI, V4V430_9ROSI, V4VBM6_9ROSI, V4VU19_9ROSI, V4VVU6_9ROSI
Mixed, incl. WSTF, HB1, Itc1p, MBD9 motif 1, and GBF-interacting protein 1: V4SH67_9ROSI, V4SVQ0_9ROSI, V4SWK6_9ROSI, V4T2E0_9ROSI, V4T2I7_9ROSI, V4TBV5_9ROSI, V4TCC9_9ROSI, V4TL28_9ROSI, V4TLW5_9ROSI, V4TPB3_9ROSI, V4TRJ0_9ROSI, V4U0P2_9ROSI, V4U769_9ROSI, V4U8V2_9ROSI, V4UDG8_9ROSI, V4UFK2_9ROSI, V4UN94_9ROSI, V4V313_9ROSI, V4VBM6_9ROSI, V4VU19_9ROSI, V4VVU6_9ROSI
Mixed, incl. DDT domain, and GBF-interacting protein 1: V4SVQ0_9ROSI, V4SWK6_9ROSI, V4T2E0_9ROSI, V4T2I7_9ROSI, V4TCC9_9ROSI, V4TL28_9ROSI, V4TLW5_9ROSI, V4U0P2_9ROSI, V4UFK2_9ROSI, V4UN94_9ROSI, V4VBM6_9ROSI, V4VU19_9ROSI, V4VVU6_9ROSI
Mixed, incl. Nuclear receptor coactivator activity, and PTM/DIR17-like, Tudor domain: V4SVQ0_9ROSI, V4T2E0_9ROSI, V4TCC9_9ROSI, V4U0P2_9ROSI, V4VU19_9ROSI
Mixed, incl. GBF-interacting protein 1, and Peptidase M28 family: V4SWK6_9ROSI, V4T2I7_9ROSI, V4TLW5_9ROSI, V4UFK2_9ROSI, V4UN94_9ROSI, V4VBM6_9ROSI
Mixed, incl. Translation initiation factor IF-2, domain II, and Eukaryotic translation initiation factor eIF2A: V4SH67_9ROSI, V4TRJ0_9ROSI, V4U8V2_9ROSI, V4UDG8_9ROSI, V4V313_9ROSI
TRAMP complex, and GRF zinc finger: V4TCQ9_9ROSI, V4U3A9_9ROSI, V4UD32_9ROSI, V4UL82_9ROSI, V4V430_9ROSI
Mixed, incl. Response to hydroxyurea, and Ribosome 60S biogenesis N-terminal: V4RYU0_9ROSI, V4SGU7_9ROSI, V4SYK4_9ROSI, V4T6B4_9ROSI, V4TCI7_9ROSI, V4TY69_9ROSI, V4VM51_9ROSI, V4VM54_9ROSI, V4VUE4_9ROSI, V4WC38_9ROSI
Mixed, incl. Ribosome 60S biogenesis N-terminal, and DNA replication-independent chromatin assembly: V4T6B4_9ROSI, V4TCI7_9ROSI, V4TY69_9ROSI, V4VUE4_9ROSI, V4WC38_9ROSI
Mixed, incl. PXA domain, and Protein unc-13 homologue: V4RXZ6_9ROSI, V4SBY4_9ROSI, V4SH39_9ROSI, V4SL35_9ROSI, V4SUP2_9ROSI, V4T2T2_9ROSI, V4T809_9ROSI, V4TZT9_9ROSI, V4UAN6_9ROSI, V4VBH5_9ROSI, V4W164_9ROSI
DHX8/ Prp22, DEXH-box helicase domain, and Glycine rich nucleic binding domain: V4RWA1_9ROSI, V4SE05_9ROSI, V4TH98_9ROSI, V4TMN5_9ROSI, V4TYB1_9ROSI
PXA domain, and Sorting nexin C terminal: V4SBY4_9ROSI, V4SH39_9ROSI, V4SL35_9ROSI, V4UAN6_9ROSI, V4W164_9ROSI
Mixed, incl. Tetratricopeptide repeat, and Sugar transport: V4S5F1_9ROSI, V4TRX4_9ROSI, V4U1G9_9ROSI, V4UB91_9ROSI, V4UT69_9ROSI
Mixed, incl. Protein retention in Golgi apparatus, and Spartin-like: V4SPP0_9ROSI, V4SQL9_9ROSI, V4SRL2_9ROSI, V4T5D1_9ROSI, V4TJ12_9ROSI, V4TNW2_9ROSI, V4TTF3_9ROSI, V4TTZ2_9ROSI, V4TU10_9ROSI, V4TZ33_9ROSI, V4U9A7_9ROSI, V4UH83_9ROSI, V4UKV3_9ROSI, V4VIE7_9ROSI, V4VLM6_9ROSI, V4W962_9ROSI
Protein retention in Golgi apparatus, and Domain of Unknown Function (DUF913): V4TJ12_9ROSI, V4TNW2_9ROSI, V4TTZ2_9ROSI, V4TZ33_9ROSI, V4VIE7_9ROSI
Mixed, incl. Spartin-like, and Phagocytosis: V4SQL9_9ROSI, V4TTF3_9ROSI, V4U9A7_9ROSI, V4UH83_9ROSI, V4VLM6_9ROSI, V4W962_9ROSI
Mediator complex: V4RXW9_9ROSI, V4S753_9ROSI, V4SC89_9ROSI, MED4, V4TEQ1_9ROSI, V4TVQ3_9ROSI, V4TXI3_9ROSI, V4U1A4_9ROSI, V4U430_9ROSI, V4UDJ2_9ROSI, MED11, V4UJ16_9ROSI, V4UJQ2_9ROSI, V4UNK2_9ROSI, MED20, V4VVP5_9ROSI
Mediator complex: V4S753_9ROSI, V4SC89_9ROSI, V4TXI3_9ROSI, V4U1A4_9ROSI, V4U430_9ROSI, V4UDJ2_9ROSI, V4UJQ2_9ROSI, V4UNK2_9ROSI, MED20, V4VVP5_9ROSI
Mediator complex: V4S753_9ROSI, V4SC89_9ROSI, V4UDJ2_9ROSI, V4UJQ2_9ROSI, V4UNK2_9ROSI
Magnesium-dependent protein serine/threonine phosphatase complex, and Serine/threonine-specific protein phosphatase/bis(5-nucleosyl)-tetraphosphatase: V4RT64_9ROSI, V4RY24_9ROSI, V4RZX6_9ROSI, V4S2D4_9ROSI, V4S2W5_9ROSI, V4S701_9ROSI, V4S8X9_9ROSI, V4SCY4_9ROSI, V4SGI2_9ROSI, V4SGK6_9ROSI, V4SLJ5_9ROSI, V4SNN9_9ROSI, V4SR73_9ROSI, V4SSX5_9ROSI, V4SV60_9ROSI, V4SYE9_9ROSI, V4T6Y9_9ROSI, V4TAS9_9ROSI, V4TDJ7_9ROSI, V4TIA1_9ROSI, V4TIB5_9ROSI, V4TJ25_9ROSI, V4TLD5_9ROSI, V4TN94_9ROSI, V4TR39_9ROSI, V4TWC2_9ROSI, V4TXF1_9ROSI, V4U734_9ROSI, V4U8A4_9ROSI, V4UA07_9ROSI, V4UEC3_9ROSI, V4UEQ3_9ROSI, V4UHV4_9ROSI, V4UHY6_9ROSI, V4UII7_9ROSI, V4UJ72_9ROSI, V4UKG9_9ROSI, V4UNU3_9ROSI, V4UQB4_9ROSI, V4UTJ8_9ROSI, V4UV00_9ROSI, V4VD33_9ROSI, V4VJ67_9ROSI, V4VJR2_9ROSI, V4VJZ2_9ROSI, V4VN68_9ROSI, V4VN89_9ROSI, V4VN94_9ROSI, V4VQ48_9ROSI, V4VS36_9ROSI, V4VUU1_9ROSI, V4VYW4_9ROSI, V4W365_9ROSI, V4W4C4_9ROSI, V4W8J1_9ROSI
Magnesium-dependent protein serine/threonine phosphatase complex, and Serine/threonine-specific protein phosphatase/bis(5-nucleosyl)-tetraphosphatase: V4RT64_9ROSI, V4RY24_9ROSI, V4RZX6_9ROSI, V4S2D4_9ROSI, V4S2W5_9ROSI, V4S701_9ROSI, V4S8X9_9ROSI, V4SCY4_9ROSI, V4SGI2_9ROSI, V4SGK6_9ROSI, V4SLJ5_9ROSI, V4SNN9_9ROSI, V4SR73_9ROSI, V4SSX5_9ROSI, V4SV60_9ROSI, V4SYE9_9ROSI, V4T6Y9_9ROSI, V4TAS9_9ROSI, V4TDJ7_9ROSI, V4TIA1_9ROSI, V4TIB5_9ROSI, V4TJ25_9ROSI, V4TLD5_9ROSI, V4TN94_9ROSI, V4TR39_9ROSI, V4TWC2_9ROSI, V4TXF1_9ROSI, V4U734_9ROSI, V4U8A4_9ROSI, V4UA07_9ROSI, V4UEQ3_9ROSI, V4UHV4_9ROSI, V4UHY6_9ROSI, V4UII7_9ROSI, V4UJ72_9ROSI, V4UQB4_9ROSI, V4UTJ8_9ROSI, V4UV00_9ROSI, V4VD33_9ROSI, V4VJ67_9ROSI, V4VJR2_9ROSI, V4VJZ2_9ROSI, V4VN68_9ROSI, V4VN89_9ROSI, V4VQ48_9ROSI, V4VS36_9ROSI, V4VUU1_9ROSI, V4VYW4_9ROSI, V4W365_9ROSI, V4W4C4_9ROSI
Magnesium-dependent protein serine/threonine phosphatase complex, and Serine/Threonine protein phosphatase PP2A-like: V4RT64_9ROSI, V4RY24_9ROSI, V4RZX6_9ROSI, V4S2W5_9ROSI, V4S701_9ROSI, V4S8X9_9ROSI, V4SCY4_9ROSI, V4SGI2_9ROSI, V4SGK6_9ROSI, V4SLJ5_9ROSI, V4SR73_9ROSI, V4SSX5_9ROSI, V4SV60_9ROSI, V4SYE9_9ROSI, V4T6Y9_9ROSI, V4TAS9_9ROSI, V4TDJ7_9ROSI, V4TIA1_9ROSI, V4TIB5_9ROSI, V4TJ25_9ROSI, V4TLD5_9ROSI, V4TN94_9ROSI, V4TR39_9ROSI, V4TWC2_9ROSI, V4TXF1_9ROSI, V4U734_9ROSI, V4U8A4_9ROSI, V4UA07_9ROSI, V4UEQ3_9ROSI, V4UHV4_9ROSI, V4UHY6_9ROSI, V4UII7_9ROSI, V4UJ72_9ROSI, V4UQB4_9ROSI, V4UTJ8_9ROSI, V4UV00_9ROSI, V4VJ67_9ROSI, V4VJR2_9ROSI, V4VJZ2_9ROSI, V4VN89_9ROSI, V4VQ48_9ROSI, V4VUU1_9ROSI, V4VYW4_9ROSI, V4W365_9ROSI, V4W4C4_9ROSI
Magnesium-dependent protein serine/threonine phosphatase complex, and Serine/Threonine protein phosphatase PP2A-like: V4RT64_9ROSI, V4RY24_9ROSI, V4RZX6_9ROSI, V4S2W5_9ROSI, V4S701_9ROSI, V4S8X9_9ROSI, V4SGI2_9ROSI, V4SGK6_9ROSI, V4SLJ5_9ROSI, V4SR73_9ROSI, V4SSX5_9ROSI, V4SV60_9ROSI, V4SYE9_9ROSI, V4T6Y9_9ROSI, V4TAS9_9ROSI, V4TDJ7_9ROSI, V4TIA1_9ROSI, V4TIB5_9ROSI, V4TJ25_9ROSI, V4TLD5_9ROSI, V4TN94_9ROSI, V4TWC2_9ROSI, V4TXF1_9ROSI, V4U734_9ROSI, V4UA07_9ROSI, V4UEQ3_9ROSI, V4UHV4_9ROSI, V4UHY6_9ROSI, V4UII7_9ROSI, V4UJ72_9ROSI, V4UQB4_9ROSI, V4UTJ8_9ROSI, V4VJR2_9ROSI, V4VN89_9ROSI, V4VQ48_9ROSI, V4VUU1_9ROSI, V4VYW4_9ROSI, V4W365_9ROSI, V4W4C4_9ROSI
CTLA4 inhibitory signaling, and Protein phosphatase 2A regulatory subunit PR55: V4S2W5_9ROSI, V4S8X9_9ROSI, V4SGK6_9ROSI, V4SLJ5_9ROSI, V4SR73_9ROSI, V4SSX5_9ROSI, V4SYE9_9ROSI, V4TAS9_9ROSI, V4TDJ7_9ROSI, V4TIA1_9ROSI, V4TIB5_9ROSI, V4TJ25_9ROSI, V4TLD5_9ROSI, V4TN94_9ROSI, V4TWC2_9ROSI, V4UA07_9ROSI, V4UHV4_9ROSI, V4UII7_9ROSI, V4UJ72_9ROSI, V4UQB4_9ROSI, V4UTJ8_9ROSI, V4VJR2_9ROSI, V4VQ48_9ROSI, V4VYW4_9ROSI
Cyclin A/B1/B2 associated events during G2/M transition: V4S2W5_9ROSI, V4S8X9_9ROSI, V4SGK6_9ROSI, V4SLJ5_9ROSI, V4SR73_9ROSI, V4SYE9_9ROSI, V4TIA1_9ROSI, V4TLD5_9ROSI, V4TN94_9ROSI, V4TWC2_9ROSI, V4UA07_9ROSI, V4UII7_9ROSI, V4UQB4_9ROSI, V4UTJ8_9ROSI, V4VJR2_9ROSI, V4VQ48_9ROSI, V4VYW4_9ROSI
ERK/MAPK targets: V4SYE9_9ROSI, V4TLD5_9ROSI, V4TN94_9ROSI, V4TWC2_9ROSI, V4VJR2_9ROSI
Telomere Extension By Telomerase, and Polycistronic mRNA processing: V4RK34_9ROSI, V4S3V4_9ROSI, V4SD81_9ROSI, V4SG50_9ROSI, V4SUF0_9ROSI, V4T0W6_9ROSI, V4TJC8_9ROSI, V4TLS7_9ROSI, V4TU81_9ROSI, V4U1V3_9ROSI, V4UC86_9ROSI, V4UQT8_9ROSI, V4UUZ3_9ROSI, V4VMN8_9ROSI
Cyclin A/B1/B2 associated events during G2/M transition: V4S8X9_9ROSI, V4SGK6_9ROSI, V4SLJ5_9ROSI, V4SR73_9ROSI, V4UA07_9ROSI, V4UII7_9ROSI, V4UTJ8_9ROSI, V4VYW4_9ROSI
Mixed, incl. Protein phosphatase 4 complex, and Serine/Threonine protein phosphatase PP2A-like: V4RT64_9ROSI, V4RY24_9ROSI, V4S701_9ROSI, V4SGI2_9ROSI, V4SV60_9ROSI, V4T6Y9_9ROSI, V4TXF1_9ROSI, V4U734_9ROSI, V4UEQ3_9ROSI, V4UHY6_9ROSI, V4VN89_9ROSI
